Pantothenate and CoA biosynthesis - Turicibacter bilis
KEGG pathway tbb00770
Organism: Turicibacter bilis (Prokaryotes > Bacteria > other Bacillota > Turicibacter)
The steps and any description are KEGG's general ones. This genome's genes are matched to them by orthology.
Class: Metabolism > Metabolism of cofactors and vitamins

Coenzyme A biosynthesis, pantothenate => CoA (module M00120, complete in this genome):
1) Pantothenate => D-4'-Phosphopantothenate. ATP + Pantothenate <=> ADP + D-4'-Phosphopantothenate (R03018, EC 2.7.1.33). Catalysed by type III pantothenate kinase: J0J69_10450.
2) D-4'-Phosphopantothenate => (R)-4'-Phosphopantothenoyl-L-cysteine. CTP + D-4'-Phosphopantothenate + L-Cysteine <=> CMP + Diphosphate + (R)-4'-Phosphopantothenoyl-L-cysteine (R04231, EC 6.3.2.5). Catalysed by phosphopantothenoylcysteine decarboxylase / phosphopantothenate---cysteine ligase: coaBC (J0J69_10445).
3) (R)-4'-Phosphopantothenoyl-L-cysteine => Pantetheine 4'-phosphate. (R)-4'-Phosphopantothenoyl-L-cysteine <=> Pantetheine 4'-phosphate + CO2 (R03269, EC 4.1.1.36). Catalysed by phosphopantothenoylcysteine decarboxylase / phosphopantothenate---cysteine ligase: coaBC.
4) Pantetheine 4'-phosphate <=> Dephospho-CoA. ATP + Pantetheine 4'-phosphate <=> Diphosphate + Dephospho-CoA (R03035, EC 2.7.7.3). Catalysed by pantetheine-phosphate adenylyltransferase: coaD (J0J69_03540).
5) Dephospho-CoA => CoA. ATP + Dephospho-CoA <=> ADP + CoA (R00130, EC 2.7.1.24). Catalysed by dephospho-CoA kinase: J0J69_05425.

Further reactions:
  L-Valine <=> 3-Methyl-2-oxobutanoic acid. L-Valine + 2-Oxoglutarate <=> 3-Methyl-2-oxobutanoic acid + L-Glutamate (R01214, EC 2.6.1.42). Catalysed by branched-chain amino acid aminotransferase: J0J69_12235.
  CoA + Apo-[acyl-carrier protein] => Acyl-carrier protein + Adenosine 3',5'-bisphosphate. CoA + Apo-[acyl-carrier protein] <=> Adenosine 3',5'-bisphosphate + Acyl-carrier protein (R01625, EC 2.7.8.7). Catalysed by holo-[acyl-carrier protein] synthase: acpS (J0J69_10470).
  Pantetheine => Pantetheine 4'-phosphate. ATP + Pantetheine <=> ADP + Pantetheine 4'-phosphate (R02971, EC 2.7.1.33). Catalysed by type III pantothenate kinase: J0J69_10450.
  N-((R)-Pantothenoyl)-L-cysteine => (R)-4'-Phosphopantothenoyl-L-cysteine. ATP + N-((R)-Pantothenoyl)-L-cysteine <=> ADP + (R)-4'-Phosphopantothenoyl-L-cysteine (R04391, EC 2.7.1.33). Catalysed by type III pantothenate kinase: J0J69_10450.

Compounds on the reference map, across all species:
CoA; Pyruvate; L-Aspartate; Adenosine 3',5'-bisphosphate; L-Cysteine; beta-Alanine; Uracil; 3-Methyl-2-oxobutanoic acid; L-Valine; Acyl-carrier protein; 5,6-Dihydrouracil; (R)-Pantoate; Spermine; Pantetheine; Pantothenate; Dephospho-CoA; 2-Dehydropantoate; (R)-4-Dehydropantoate; (R)-3,3-Dimethylmalate; Pantetheine 4'-phosphate; 3-Ureidopropionate; D-4'-Phosphopantothenate; Apo-[acyl-carrier protein]; N-((R)-Pantothenoyl)-L-cysteine; (R)-2,3-Dihydroxy-3-methylbutanoate; (R)-4'-Phosphopantothenoyl-L-cysteine; 3-Aminopropanal; Pantothenol; (S)-2-Acetolactate; (R)-4-Phosphopantoate

Modules complete in this genome:
  Coenzyme A biosynthesis, pantothenate => CoA (M00120)

Related pathways:
  Glycolysis / Gluconeogenesis; Pyrimidine metabolism; Alanine, aspartate and glutamate metabolism; Cysteine and methionine metabolism; Arginine and proline metabolism; Propanoate metabolism
